Phospholipid metabolism in Photobacterium indicum

Class: Lipid metabolism. Proteins placed by automatic annotation (unreviewed entries).

Member: acyl phosphate:glycerol-3-phosphate acyltransferase (EC 2.3.1.275). Genes: plsY (C9J47_22430, A0A2T3L3F9)
  an acyl phosphate + sn-glycerol 3-phosphate = a 1-acyl-sn-glycero-3-phosphate + phosphate [RHEA:34075]
Member: phosphate acyltransferase (EC 2.3.1.274). Genes: plsX (C9J47_08050, A0A2T3LAU5)
  a fatty acyl-[ACP] + phosphate = an acyl phosphate + holo-[ACP] [RHEA:42292]
